# Other glycan degradation - Thiospirochaeta perfilievii
KEGG pathway sper00511
Organism: Thiospirochaeta perfilievii (Prokaryotes > Bacteria > Spirochaetota > Thiospirochaeta)
Derived from the reference map by orthology, which does not show that the pathway is active here.
Class: Metabolism > Glycan biosynthesis and metabolism

## Genes
EW093_02145: DUF4982 domain-containing protein [K01190; EC 3.2.1.23]
EW093_05085: beta-galactosidase [K01190; EC 3.2.1.23]
EW093_12495: beta-N-acetylglucosaminidase [K12373; EC 3.2.1.52]
EW093_12685: glycoside hydrolase family 2 protein [K01192; EC 3.2.1.25]
EW093_06525: glycoside hydrolase family 95 protein [K15923; EC 3.2.1.51]
